Organism: Methylobacterium nonmethylotrophicum. Proteins placed by automatic annotation (unreviewed entries).

Sub-pathway: 2-oxobutanoate from L-threonine
Step 1 of 1: threonine ammonia-lyase (EC 4.3.1.19). Genes: ilvA (EU555_05075, A0A4Z0NXZ6)
  L-threonine = 2-oxobutanoate + NH4(+) [RHEA:22108]

Sub-pathway: L-isoleucine from 2-oxobutanoate
Step 1 of 4: acetolactate synthase (EC 2.2.1.6). Genes: ilvN (EU555_32925, A0A4Z0NFE4), EU555_32920 (A0A4Z0NFJ5)
  2 pyruvate + H(+) = (2S)-2-acetolactate + CO2 [RHEA:25249]
Step 2 of 4: ketol-acid reductoisomerase (NADP(+)) (EC 1.1.1.86); ketol-acid reductoisomerase [NAD(P)(+)] (EC 1.1.1.383). Genes: ilvC (EU555_32945, A0A4Z0NF35)
  (2R)-2,3-dihydroxy-3-methylbutanoate + NADP(+) = (2S)-2-acetolactate + NADPH + H(+) [RHEA:22068]
  (2R,3R)-2,3-dihydroxy-3-methylpentanoate + NADP(+) = (S)-2-ethyl-2-hydroxy-3-oxobutanoate + NADPH + H(+) [RHEA:13493]
Step 3 of 4: dihydroxy-acid dehydratase (EC 4.2.1.9). Genes: ilvD (EU555_33500, A0A4Z0NF72), ilvD (EU555_30285, A0A4Z0NFZ8)
  (2R,3R)-2,3-dihydroxy-3-methylpentanoate = (S)-3-methyl-2-oxopentanoate + H2O [RHEA:27694]
  (2R)-2,3-dihydroxy-3-methylbutanoate = 3-methyl-2-oxobutanoate + H2O [RHEA:24809]
Step 4 of 4: branched-chain-amino-acid transaminase (EC 2.6.1.42). Genes: ilvE (EU555_00700, A0A4Z0NZK8)
  L-isoleucine + 2-oxoglutarate = (S)-3-methyl-2-oxopentanoate + L-glutamate [RHEA:24801]
  L-valine + 2-oxoglutarate = 3-methyl-2-oxobutanoate + L-glutamate [RHEA:24813]
  L-leucine + 2-oxoglutarate = 4-methyl-2-oxopentanoate + L-glutamate [RHEA:18321]

Pathway: L-isoleucine biosynthesis (amino-acid biosynthesis) in Methylobacterium nonmethylotrophicum.
